A KEGG organism pathway
Organism: Pseudomonas wenzhouensis (Prokaryotes > Bacteria > other Gammaproteobacteria > Pseudomonas)
The steps and any description are KEGG's general ones. This genome's genes are matched to them by orthology.

Reaction sequence 1
(1) D-Fructose 6-phosphate + D-Glyceraldehyde 3-phosphate <=> D-Erythrose 4-phosphate + D-Xylulose 5-phosphate (R01067, EC 2.2.1.1). Catalysed by transketolase: tkt (J7655_02395).
(2) D-Erythrose 4-phosphate + D-Fructose 6-phosphate <=> Sedoheptulose 7-phosphate + D-Glyceraldehyde 3-phosphate. Sedoheptulose 7-phosphate + D-Glyceraldehyde 3-phosphate <=> D-Erythrose 4-phosphate + D-Fructose 6-phosphate (R08575, EC 2.2.1.2). Catalysed by transaldolase: tal (J7655_09460).
(3) Sedoheptulose 7-phosphate + D-Glyceraldehyde 3-phosphate <=> D-Ribose 5-phosphate + D-Xylulose 5-phosphate (R01641, EC 2.2.1.1). Catalysed by transketolase: tkt.
(4) D-Xylulose 5-phosphate <=> D-Ribulose 5-phosphate. D-Ribulose 5-phosphate <=> D-Xylulose 5-phosphate (R01529, EC 5.1.3.1). Catalysed by ribulose-phosphate 3-epimerase: rpe (J7655_18645).
(5) D-Ribulose 5-phosphate <=> D-Ribose 5-phosphate. D-Ribose 5-phosphate <=> D-Ribulose 5-phosphate (R01056, EC 5.3.1.6). Catalysed by ribose 5-phosphate isomerase A: rpiA (J7655_19990).

Reaction sequence 2
(1) beta-D-Glucose 6-phosphate => D-Glucono-1,5-lactone 6-phosphate. beta-D-Glucose 6-phosphate + NADP+ <=> D-Glucono-1,5-lactone 6-phosphate + NADPH + H+ (R02736, EC 1.1.1.363, 1.1.1.49). Catalysed by glucose-6-phosphate 1-dehydrogenase: J7655_00235, zwf (J7655_06905).
(2) D-Glucono-1,5-lactone 6-phosphate => 6-Phospho-D-gluconate. D-Glucono-1,5-lactone 6-phosphate + H2O <=> 6-Phospho-D-gluconate (R02035, EC 3.1.1.31). Catalysed by 6-phosphogluconolactonase: pgl (J7655_06910).
(3) 6-Phospho-D-gluconate => 2-Dehydro-3-deoxy-6-phospho-D-gluconate. 6-Phospho-D-gluconate <=> 2-Dehydro-3-deoxy-6-phospho-D-gluconate + H2O (R02036, EC 4.2.1.12). Catalysed by phosphogluconate dehydratase: J7655_06230.
(4) 2-Dehydro-3-deoxy-6-phospho-D-gluconate <=> D-Glyceraldehyde 3-phosphate + Pyruvate (R05605, EC 4.1.2.14). Catalysed by 2-dehydro-3-deoxyphosphogluconate aldolase / (4S)-4-hydroxy-2-oxoglutarate aldolase: J7655_06915.

Reaction sequence 3 (genes listed for only part of it)
(1) beta-D-Glucose 6-phosphate => D-Glucono-1,5-lactone 6-phosphate. Reaction R02736 (J7655_00235, zwf), as in step 1 of reaction sequence 2. Alternatively: beta-D-Glucose 6-phosphate + NAD+ <=> D-Glucono-1,5-lactone 6-phosphate + NADH + H+ (R10907, EC 1.1.1.363). Catalysed by glucose-6-phosphate 1-dehydrogenase: J7655_00235, zwf.
(2) D-Glucono-1,5-lactone 6-phosphate => 6-Phospho-D-gluconate. Reaction R02035 (pgl), as in step 2 of reaction sequence 2.
(3) 6-Phospho-D-gluconate => D-Ribulose 5-phosphate. Reaction R01528 or R10221. No gene is listed for this step.
(4) D-Ribulose 5-phosphate <=> D-Xylulose 5-phosphate. Reaction R01529 (rpe), as in step 4 of reaction sequence 1.
(5) From the product of step 3: D-Ribulose 5-phosphate <=> D-Ribose 5-phosphate. Reaction R01056 (rpiA), as in step 5 of reaction sequence 1.
(6) D-Ribose 5-phosphate + D-Xylulose 5-phosphate <=> Sedoheptulose 7-phosphate + D-Glyceraldehyde 3-phosphate. Reaction R01641 (tkt), as in step 3 of reaction sequence 1.
(7) Sedoheptulose 7-phosphate + D-Glyceraldehyde 3-phosphate <=> D-Erythrose 4-phosphate + D-Fructose 6-phosphate. Reaction R08575 (tal), as in step 2 of reaction sequence 1.
(8) D-Erythrose 4-phosphate + D-Xylulose 5-phosphate <=> D-Fructose 6-phosphate + D-Glyceraldehyde 3-phosphate. Reaction R01067 (tkt), as in step 1 of reaction sequence 1.
(9) D-Fructose 6-phosphate <=> alpha-D-Glucose 6-phosphate. alpha-D-Glucose 6-phosphate <=> D-Fructose 6-phosphate (R13199, EC 5.3.1.9). Catalysed by glucose-6-phosphate isomerase: pgi (J7655_16510).
(10) alpha-D-Glucose 6-phosphate <=> beta-D-Glucose 6-phosphate (R02739, EC 5.3.1.9). Catalysed by glucose-6-phosphate isomerase: pgi.

Further reactions
  D-Fructose 1,6-bisphosphate <=> D-Glyceraldehyde 3-phosphate. D-Fructose 1,6-bisphosphate <=> Glycerone phosphate + D-Glyceraldehyde 3-phosphate (R01068, EC 4.1.2.13). Catalysed by fructose-bisphosphate aldolase, class II: fba (J7655_02420).
  D-Ribose 5-phosphate <=> 5-Phospho-alpha-D-ribose 1-diphosphate. ATP + D-Ribose 5-phosphate <=> AMP + 5-Phospho-alpha-D-ribose 1-diphosphate (R01049, EC 2.7.6.1). Catalysed by ribose-phosphate pyrophosphokinase: J7655_04775.
  D-Fructose 1,6-bisphosphate => D-Fructose 6-phosphate. D-Fructose 1,6-bisphosphate + H2O <=> D-Fructose 6-phosphate + Orthophosphate (R00762, EC 3.1.3.11). Catalysed by fructose-1,6-bisphosphatase I: J7655_02585.
  alpha-D-Glucose 6-phosphate <=> beta-D-Fructose 6-phosphate (R02740, EC 5.3.1.9). Catalysed by glucose-6-phosphate isomerase: pgi.
  D-Glycerate => 2-Phospho-D-glycerate. D-Glycerate + ATP <=> 2-Phospho-D-glycerate + ADP (R08572, EC 2.7.1.165). Catalysed by glycerate 2-kinase: J7655_08955.
  alpha-D-Ribose 1-phosphate <=> D-Ribose 5-phosphate (R01057, EC 5.4.2.2). Catalysed by phosphomannomutase / phosphoglucomutase: algC (J7655_20535).
  2-Amino-2-deoxy-D-gluconate => 2-Dehydro-3-deoxy-D-gluconate. 2-Amino-2-deoxy-D-gluconate <=> 2-Dehydro-3-deoxy-D-gluconate + Ammonia (R01544, EC 4.3.1.9). Catalysed by glucosaminate ammonia-lyase: trxB (J7655_04615).
  D-Ribose 1,5-bisphosphate => 5-Phospho-alpha-D-ribose 1-diphosphate. D-Ribose 1,5-bisphosphate + ATP <=> 5-Phospho-alpha-D-ribose 1-diphosphate + ADP (R06836, EC 2.7.4.23). Catalysed by ribose 1,5-bisphosphokinase: phnN (J7655_13480).

Compounds on the reference map, across all species
Pyruvate; D-Glucose; D-Fructose 6-phosphate; D-Ribose 5-phosphate; D-Glyceraldehyde 3-phosphate; 5-Phospho-alpha-D-ribose 1-diphosphate; D-Ribose; 3-Phospho-D-glycerate; D-Glucono-1,5-lactone; D-Ribulose 5-phosphate; 2-Dehydro-3-deoxy-D-gluconate; beta-D-Glucose; D-Xylulose 5-phosphate; D-Gluconic acid; D-Glycerate; D-Erythrose 4-phosphate; 6-Phospho-D-gluconate; D-Fructose 1,6-bisphosphate; D-Glyceraldehyde; alpha-D-Ribose 1-phosphate; 2-Phospho-D-glycerate; alpha-D-Glucose 6-phosphate; 2-Deoxy-D-ribose 1-phosphate; 2-Deoxy-D-ribose 5-phosphate; D-Ribose 1,5-bisphosphate; beta-D-Glucose 6-phosphate; D-Ribulose 1,5-bisphosphate; 6-Phospho-2-dehydro-D-gluconate; D-Glucono-1,5-lactone 6-phosphate; Deoxyribose; Sedoheptulose; 2-Amino-2-deoxy-D-gluconate; 2-Dehydro-3-deoxy-6-phospho-D-gluconate; Sedoheptulose 7-phosphate; D-arabino-Hex-3-ulose 6-phosphate; 2-Keto-D-gluconic acid; D-Glucosaminate-6-phosphate

The pathway described above: Pentose phosphate pathway - Pseudomonas wenzhouensis
KEGG pathway pwz00030
Class: Metabolism > Carbohydrate metabolism

The pentose phosphate pathway is a process of glucose turnover that produces NADPH as reducing equivalents and pentoses as essential parts of nucleotides. There are two different phases in the pathway. One is irreversible oxidative phase in which glucose-6P is converted to ribulose-5P by oxidative decarboxylation, and NADPH is generated. The other is reversible non-oxidative phase in which phosphorylated sugars are interconverted to generate xylulose-5P, ribulose-5P, and ribose-5P. Phosphoribosyl pyrophosphate (PRPP) formed from ribose-5P is an activated compound used in the biosynthesis of histidine and purine/pyrimidine nucleotides. This pathway map also shows the Entner-Doudoroff pathway where 6-P-gluconate is dehydrated and then cleaved into pyruvate and glyceraldehyde-3P.

Modules complete in this genome
  PRPP biosynthesis, ribose-5P => PRPP (M00005)
  Pentose phosphate pathway, non-oxidative phase, fructose-6P => ribose-5P (M00007)
  Entner-Doudoroff pathway, glucose-6P => glyceraldehyde-3P + pyruvate (M00008)

Related pathways
  Glycolysis / Gluconeogenesis; Pentose and glucuronate interconversions; Galactose metabolism; Purine metabolism; Pyrimidine metabolism; Histidine metabolism; Glyoxylate and dicarboxylate metabolism; Vitamin B6 metabolism
